Organism: Diplocarpon coronariae. Proteins placed by automatic annotation (unreviewed entries).

Other members. Genes: B2J93_8726 (A0A218YYN7), B2J93_3272 (A0A218Z6E2), B2J93_2190 (A0A218Z6Q3), B2J93_6755 (A0A218Z7E9)

Pathway: oxidative phosphorylation (energy metabolism) in Diplocarpon coronariae.
